Menaquinol Biosythesis (SMP0474002)

Organism: Escherichia coli W
Category: Metabolite Pathway / Metabolic
Propagated by homology from SMP0001911

Summary
Menaquinol biosynthesis starts with chorismate being metabolized into isochorismate through a isochorismate synthase. Isochorismate then interacts with 2-oxoglutare and a hydrogen ion through a 2-succinyl-5-enolpyruvyl-6-hydroxy-3-cyclohexene-1-carboxylate synthase resulting in the release of a carbon dioxide and a 2-succinyl-5-enolpyruvyl-6-hydroxy-3-cyclohexene-1-carboxylate. The latter compound then interacts with (1R,6R)-2-succinyl-6-hydroxy-2,4-cyclohexadiene-1-carboxylate synthase resulting in the release of a pyruvate and a (1R,6R)-6-hydroxy-2-succinylcyclohexa-2,4-diene-1-carboxylate. This compound is the dehydrated through a o-succinylbenzoate synthase resulting in the release of a water molecule and a 2-succinylbenzoate. This compound then interacts with a coenzyme A and an ATP through a o-succinylbenzoate CoA ligase resulting in the release of a diphosphate, a AMP and a succinylbenzoyl-CoA. The latter compound interacts with a hydrogen ion through a 1,4-dihydroxy-2-naphthoyl-CoA synthase resulting in the release of a water molecule or a 1,4-dihydroxy-2-naphthoyl-CoA. This compound then interacts with water through a 1,4-dihydroxy-2-naphthoyl-CoA thioesterase resulting in the release of a coenzyme A, a hydrogen ion and a 1,4-dihydroxy-2-naphthoate. The 1,4-dihydroxy-2-naphthoate can interact with either farnesylfarnesylgeranyl-PP or octaprenyl diphosphate and a hydrogen ion through a 1,4-dihydroxy-2-naphthoate octaprenyltransferase resulting in a release of a carbon dioxide, a pyrophosphate and a demethylmenaquinol-8. This compound then interacts with SAM through a bifunctional 2-octaprenyl-6-methoxy-1,4-benzoquinone methylase and S-adenosylmethionine:2-DMK methyltransferase resulting in a hydrogen ion, a s-adenosyl-L-homocysteine and a menaquinol.

Compounds and other labels in the diagram
(1R,6R)-6-hydroxy-2-succinylcyclohexa-2,4-diene-1-carboxylate; 1,4-dihydroxy-2-naphthoate; 1,4-dihydroxy-2-naphthoyl-CoA; 2-Demethylmenaquinol 8; 2-Demethylmenaquinone 8; 2-succinyl-5-enolpyruvyl-6-hydroxy-3-cyclohexene-1-carboxylate; 2-succinylbenzoate; 2-Succinylbenzoyl-CoA; Chorismate; Farnesylfarnesylgeranyl-PP; isochorismate; Menaquinol 8; Octaprenyl diphosphate; Oxoglutaric acid; Pyruvic acid; S-Adenosylhomocysteine; S-Adenosylmethionine

Reactions among these elements
1. (1R,6R)-6-hydroxy-2-succinylcyclohexa-2,4-diene-1-carboxylate => 2-succinylbenzoate + Water; catalyst:  o-succinylbenzoate synthase
2. 1,4-dihydroxy-2-naphthoyl-CoA + Water => Coenzyme A + Hydrogen Ion + 1,4-dihydroxy-2-naphthoate; catalyst: 1,4-dihydroxy-2-naphthoyl-CoA thioesterase
3. 1,4-dihydroxy-2-naphthoate + Hydrogen Ion + Farnesylfarnesylgeranyl-PP => Carbon dioxide + Pyrophosphate + 2-Demethylmenaquinol 8; catalyst: 1,4-dihydroxy-2-naphthoate octaprenyltransferase
4. Octaprenyl diphosphate + 1,4-dihydroxy-2-naphthoate + Hydrogen Ion => Carbon dioxide + Pyrophosphate + 2-Demethylmenaquinol 8; catalyst: 1,4-dihydroxy-2-naphthoate octaprenyltransferase
5. isochorismate + Oxoglutaric acid + Hydrogen Ion => Carbon dioxide + 2-succinyl-5-enolpyruvyl-6-hydroxy-3-cyclohexene-1-carboxylate; catalyst: 2-succinyl-5-enolpyruvyl-6-hydroxy-3-cyclohexene-1-carboxylate synthase

References
PMID 2536681, PMID 8655506, PMID 9795253, PMID 2666397, PMID 8764478, PMID 9205837, PMID 18284213, PMID 9278503, PMID 8335646, PMID 10194342, PMID 8626063, PMID 1629162, PMID 16738553, PMID 9573170, PMID 8346018, PMID 9045837, PMID 1379743